Organism: Echinicola strongylocentroti. Proteins placed by automatic annotation (unreviewed entries).

Member: 3-deoxy-8-phosphooctulonate synthase (EC 2.5.1.55). Genes: kdsA (DN752_16335, A0A2Z4IRC8)
  D-arabinose 5-phosphate + phosphoenolpyruvate + H2O = 3-deoxy-alpha-D-manno-2-octulosonate-8-phosphate + phosphate [RHEA:14053]

Pathway: lipopolysaccharide biosynthesis (bacterial outer membrane biogenesis) in Echinicola strongylocentroti.
